Lipoprotein biosynthesis (diacylglyceryl transfer) in Serratia oryzae

Class: Protein modification. Proteins placed by automatic annotation (unreviewed entries).

Member: phosphatidylglycerol--prolipoprotein diacylglyceryl transferase (EC 2.5.1.145). Genes: lgt (BMI79_18385, A0A1S8CEX3)
  L-cysteinyl-[prolipoprotein] + a 1,2-diacyl-sn-glycero-3-phospho-(1'-sn-glycerol) = an S-1,2-diacyl-sn-glyceryl-L-cysteinyl-[prolipoprotein] + sn-glycerol 1-phosphate + H(+) [RHEA:56712]
